Organism: Citrus clementina
Source: MapMan bin assignment (PLAZA 5.0)

TKL kinase superfamily (608):
Ciclev10000119m.g, Ciclev10003989m.g, Ciclev10004229m.g, Ciclev10004265m.g, Ciclev10004274m.g, Ciclev10006431m.g, Ciclev10006570m.g, Ciclev10007053m.g, Ciclev10007060m.g, Ciclev10007572m.g, Ciclev10007596m.g, Ciclev10007685m.g, Ciclev10007741m.g, Ciclev10008568m.g, Ciclev10010213m.g, Ciclev10010243m.g, Ciclev10010333m.g, Ciclev10010341m.g, Ciclev10010519m.g, Ciclev10010532m.g, Ciclev10010636m.g, Ciclev10010664m.g, Ciclev10010761m.g, Ciclev10011035m.g, Ciclev10013426m.g,
Ciclev10013557m.g, Ciclev10013651m.g, Ciclev10013787m.g, Ciclev10013798m.g, Ciclev10013822m.g, Ciclev10013847m.g, Ciclev10014011m.g, Ciclev10014161m.g, Ciclev10014273m.g, Ciclev10014504m.g, Ciclev10014641m.g, Ciclev10014768m.g, Ciclev10017453m.g, Ciclev10017515m.g, Ciclev10017541m.g, Ciclev10018024m.g, Ciclev10018029m.g, Ciclev10018038m.g, Ciclev10018259m.g, Ciclev10018324m.g, Ciclev10018908m.g, Ciclev10019246m.g, Ciclev10019853m.g, Ciclev10022278m.g, Ciclev10023277m.g,
Ciclev10023311m.g, Ciclev10023494m.g, Ciclev10023610m.g, Ciclev10023678m.g, Ciclev10023893m.g, Ciclev10023909m.g, Ciclev10024057m.g, Ciclev10024076m.g, Ciclev10024125m.g, Ciclev10024208m.g, Ciclev10024314m.g, Ciclev10024331m.g, Ciclev10024896m.g, Ciclev10024901m.g, Ciclev10024916m.g, Ciclev10024962m.g, Ciclev10027400m.g, Ciclev10027468m.g, Ciclev10027849m.g, Ciclev10027962m.g, Ciclev10029926m.g, Ciclev10030230m.g, Ciclev10030604m.g, Ciclev10030965m.g, Ciclev10033311m.g,
Ciclev10033466m.g, Ciclev10033505m.g, Ciclev10033508m.g, Ciclev10033749m.g, Ciclev10033823m.g, LOC112095423, LOC112096841, LOC18031220, LOC18031287, LOC18031442, LOC18031526, LOC18031545, LOC18031606, LOC18031635, LOC18031697, LOC18031701, LOC18031727, LOC18031762, LOC18031782, LOC18031815, LOC18031913, LOC18031925, LOC18031945, LOC18032050, LOC18032081,
LOC18032123, LOC18032240, LOC18032250, LOC18032314, LOC18032404, LOC18032420, LOC18032465, LOC18032470, LOC18032499, LOC18032679, LOC18032862, LOC18032916, LOC18033003, LOC18033036, LOC18033079, LOC18033141, LOC18033155, LOC18033182, LOC18033210, LOC18033258, LOC18033403, LOC18033462, LOC18033511, LOC18033515, LOC18033658,
LOC18033762, LOC18033789, LOC18033800, LOC18033896, LOC18033929, LOC18033949, LOC18033950, LOC18034030, LOC18034106, LOC18034165, LOC18034199, LOC18034229, LOC18034263, LOC18034289, LOC18034329, LOC18034447, LOC18034497, LOC18034525, LOC18034549, LOC18034561, LOC18034691, LOC18034743, LOC18034751, LOC18035139, LOC18035211,
LOC18035216, LOC18035268, LOC18035331, LOC18035406, LOC18035500, LOC18035531, LOC18035568, LOC18035591, LOC18035625, LOC18035641, LOC18035673, LOC18035711, LOC18035749, LOC18035773, LOC18035850, LOC18035933, LOC18035988, LOC18036003, LOC18036023, LOC18036051, LOC18036153, LOC18036297, LOC18036318, LOC18036357, LOC18036484,
LOC18036520, LOC18036536, LOC18036542, LOC18036579, LOC18036679, LOC18036680, LOC18036685, LOC18036701, LOC18036703, LOC18036704, LOC18036773, LOC18036779, LOC18036833, LOC18036928, LOC18036930, LOC18036960, LOC18036961, LOC18036993, LOC18037013, LOC18037017, LOC18037103, LOC18037123, LOC18037180, LOC18037185, LOC18037220,
LOC18037226, LOC18037296, LOC18037301, LOC18037305, LOC18037346, LOC18037373, LOC18037486, LOC18037528, LOC18037648, LOC18037782, LOC18037880, LOC18037938, LOC18038011, LOC18038068, LOC18038112, LOC18038128, LOC18038147, LOC18038149, LOC18038160, LOC18038174, LOC18038256, LOC18038270, LOC18038309, LOC18038440, LOC18038445,
LOC18038467, LOC18038493, LOC18038497, LOC18038537, LOC18038557, LOC18038577, LOC18038599, LOC18038617, LOC18038660, LOC18038774, LOC18038782, LOC18038814, LOC18038831, LOC18038858, LOC18038926, LOC18039054, LOC18039065, LOC18039110, LOC18039167, LOC18039195, LOC18039198, LOC18039199, LOC18039207, LOC18039217, LOC18039233,
LOC18039290, LOC18039322, LOC18039324, LOC18039370, LOC18039422, LOC18039462, LOC18039500, LOC18039570, LOC18039581, LOC18039654, LOC18039688, LOC18039716, LOC18039741, LOC18039775, LOC18039784, LOC18039840, LOC18039846, LOC18039877, LOC18039989, LOC18040041, LOC18040074, LOC18040078, LOC18040097, LOC18040139, LOC18040175,
LOC18040187, LOC18040188, LOC18040270, LOC18040317, LOC18040326, LOC18040345, LOC18040362, LOC18040389, LOC18040434, LOC18040469, LOC18040506, LOC18040564, LOC18040567, LOC18040581, LOC18040821, LOC18040823, LOC18040891, LOC18040932, LOC18041050, LOC18041067, LOC18041190, LOC18041280, LOC18041509, LOC18041527, LOC18041543,
LOC18041544, LOC18041563, LOC18041777, LOC18041790, LOC18041908, LOC18041941, LOC18041991, LOC18041992, LOC18042058, LOC18042073, LOC18042100, LOC18042200, LOC18042257, LOC18042269, LOC18042322, LOC18042323, LOC18042349, LOC18042374, LOC18042482, LOC18042484, LOC18042519, LOC18042615, LOC18042710, LOC18042947, LOC18043038,
LOC18043056, LOC18043076, LOC18043078, LOC18043185, LOC18043191, LOC18043221, LOC18043229, LOC18043338, LOC18043352, LOC18043372, LOC18043419, LOC18043428, LOC18043495, LOC18043538, LOC18043577, LOC18043628, LOC18043718, LOC18043813, LOC18043816, LOC18043858, LOC18043923, LOC18044050, LOC18044132, LOC18044187, LOC18044202,
LOC18044210, LOC18044249, LOC18044296, LOC18044397, LOC18044610, LOC18044670, LOC18044686, LOC18044856, LOC18044874, LOC18044906, LOC18044908, LOC18044979, LOC18045123, LOC18045127, LOC18045210, LOC18045220, LOC18045283, LOC18045298, LOC18045319, LOC18045368, LOC18045457, LOC18045459, LOC18045464, LOC18045601, LOC18045833,
LOC18045835, LOC18045837, LOC18045839, LOC18045840, LOC18045893, LOC18045909, LOC18046037, LOC18046039, LOC18046094, LOC18046103, LOC18046121, LOC18046157, LOC18046163, LOC18046164, LOC18046288, LOC18046292, LOC18046356, LOC18046358, LOC18046406, LOC18046497, LOC18046533, LOC18046536, LOC18046558, LOC18046588, LOC18046630,
LOC18046637, LOC18046639, LOC18046914, LOC18046930, LOC18046958, LOC18046968, LOC18047071, LOC18047080, LOC18047111, LOC18047131, LOC18047147, LOC18047201, LOC18047210, LOC18047259, LOC18047270, LOC18047272, LOC18047339, LOC18047408, LOC18047555, LOC18047563, LOC18047586, LOC18047637, LOC18047641, LOC18047665, LOC18047734,
LOC18047773, LOC18047782, LOC18047813, LOC18047900, LOC18047916, LOC18048051, LOC18048057, LOC18048060, LOC18048096, LOC18048097, LOC18048099, LOC18048104, LOC18048131, LOC18048177, LOC18048184, LOC18048204, LOC18048306, LOC18048504, LOC18048552, LOC18048982, LOC18049132, LOC18049133, LOC18049134, LOC18049157, LOC18049159,
LOC18049217, LOC18049287, LOC18049339, LOC18049496, LOC18049497, LOC18049530, LOC18049545, LOC18049549, LOC18049654, LOC18049683, LOC18049754, LOC18049771, LOC18049797, LOC18049803, LOC18049832, LOC18049833, LOC18049915, LOC18050061, LOC18050115, LOC18050122, LOC18050426, LOC18050534, LOC18050557, LOC18050610, LOC18050694,
LOC18050695, LOC18050698, LOC18050813, LOC18050861, LOC18050884, LOC18050967, LOC18050978, LOC18051028, LOC18051033, LOC18051195, LOC18051202, LOC18051239, LOC18051244, LOC18051248, LOC18051252, LOC18051317, LOC18051329, LOC18051445, LOC18051451, LOC18051616, LOC18051618, LOC18051671, LOC18051704, LOC18051767, LOC18051814,
LOC18051838, LOC18051858, LOC18051905, LOC18051927, LOC18051932, LOC18051947, LOC18051957, LOC18052065, LOC18052081, LOC18052119, LOC18052287, LOC18052388, LOC18052401, LOC18052407, LOC18052408, LOC18052430, LOC18052475, LOC18052563, LOC18052709, LOC18052711, LOC18052716, LOC18052718, LOC18052944, LOC18052976, LOC18053066,
LOC18053078, LOC18053079, LOC18053122, LOC18053134, LOC18053155, LOC18053156, LOC18053157, LOC18053194, LOC18053196, LOC18053200, LOC18053368, LOC18053531, LOC18053533, LOC18053633, LOC18053636, LOC18053707, LOC18053720, LOC18053804, LOC18053858, LOC18053871, LOC18053872, LOC18053873, LOC18053905, LOC18053907, LOC18053914,
LOC18053915, LOC18053922, LOC18054067, LOC18054086, LOC18054163, LOC18054181, LOC18054191, LOC18054196, LOC18054309, LOC18054362, LOC18054400, LOC18054404, LOC18054405, LOC18054406, LOC18054407, LOC18054408, LOC18054409, LOC18054411, LOC18054412, LOC18054417, LOC18054431, LOC18054581, LOC18054612, LOC18054613, LOC18054654,
LOC18054668, LOC18054689, LOC18054751, LOC18054762, LOC18054765, LOC18054768, LOC18054800, LOC18054820, LOC18054824, LOC18054979, LOC18055043, LOC18055146, LOC18055253, LOC18055478, LOC18055504, LOC18055505, LOC18055569, LOC18055579, LOC18055627, LOC18055696, LOC18055724, LOC18055759, LOC18055771, LOC18055833, LOC18055879,
LOC18055903, LOC18055924, LOC18055983, LOC18056003, LOC18056007, LOC18056010, LOC18056074, LOC18056101

Kinase (1):
LOC18048711

Kinase (1):
LOC18038700

Bifunctional kinase and mRNA endoribonuclease (2):
- LOC18036548 (serine/threonine-protein kinase/endoribonuclease IRE1a)
- LOC18040274 (serine/threonine-protein kinase/endoribonuclease IRE1b)

Kinase (2):
LOC18044655 LOC18047448

Kinase (5):
- LOC18031266 (serine/threonine-protein kinase Nek6)
- LOC18034269 (serine/threonine-protein kinase Nek5)
- LOC18041246 (serine/threonine-protein kinase Nek1)
- LOC18048272 (serine/threonine-protein kinase Nek2)
- LOC18052928 (serine/threonine-protein kinase Nek6)

Kinase (1):
- LOC18049439 (SCY1-like protein 2)

Kinase (1):
LOC18040167

Kinase (6):
LOC18047564, LOC18036903, LOC18032385, LOC18041326, LOC18039369, LOC18036006

Kinase (1):
LOC18056162

Kinase (1):
LOC18047909

STE kinase superfamily (36):
- LOC18031446 (mitogen-activated protein kinase kinase kinase YODA)
- LOC18031457 (mitogen-activated protein kinase kinase kinase YODA)
- LOC18031942 (mitogen-activated protein kinase kinase kinase NPK1)
- LOC18032140 (serine/threonine-protein kinase BLUS1)
- LOC18033415 (probable serine/threonine-protein kinase WNK9)
- LOC18033869 (mitogen-activated protein kinase kinase kinase 18)
- LOC18036811 (mitogen-activated protein kinase kinase kinase 18)
- LOC18037467 (mitogen-activated protein kinase kinase 5)
- LOC18037505 (serine/threonine-protein kinase BLUS1)
- LOC18037800 (probable serine/threonine-protein kinase WNK7)
- LOC18039579 (probable serine/threonine-protein kinase WNK5)
- LOC18041810 (probable serine/threonine-protein kinase WNK9)
- LOC18041824 (probable serine/threonine-protein kinase WNK4)
- LOC18042112 (mitogen-activated protein kinase kinase kinase 3)
- LOC18042178 (mitogen-activated protein kinase kinase kinase 2)
- LOC18042194 (mitogen-activated protein kinase kinase kinase 5)
- LOC18044802 (MAP3K epsilon protein kinase 1)
- LOC18045068 (serine/threonine-protein kinase svkA)
- LOC18046906 (serine/threonine-protein kinase BLUS1)
- LOC18048647 (mitogen-activated protein kinase kinase kinase YODA)
- LOC18048675 (mitogen-activated protein kinase kinase 9)
- LOC18049171 (probable serine/threonine-protein kinase WNK3)
- LOC18049313 (probable serine/threonine-protein kinase WNK10)
- LOC18049451 (mitogen-activated protein kinase kinase 9)
- LOC18050263 (serine/threonine-protein kinase WNK8)
- LOC18050470 (mitogen-activated protein kinase kinase kinase 18)
- LOC18050690 (serine/threonine-protein kinase BLUS1)
- LOC18051009 (mitogen-activated protein kinase kinase kinase 18)
- LOC18051058 (mitogen-activated protein kinase kinase 3)
- LOC18051145 (probable serine/threonine-protein kinase WNK11)
- LOC18051296 (mitogen-activated protein kinase kinase 10)
- LOC18054078 (germinal center kinase 1)
- LOC18055204 (mitogen-activated protein kinase kinase kinase 18)
- LOC18055278 (probable serine/threonine-protein kinase WNK11)
- LOC18056084 (mitogen-activated protein kinase kinase 2)
- LOC18056166 (mitogen-activated protein kinase kinase 6)

Kinase (1):
- LOC18034491 (serine/threonine-protein kinase TOUSLED)

Atypical kinase (2):
Ciclev10018838m.g, LOC18054456

Atypical kinase (16):
- LOC18050279 (protein ABC transporter 1, mitochondrial)
- LOC18036467 (protein ACTIVITY OF BC1 COMPLEX KINASE 8, chloroplastic)
- LOC18047733 (uncharacterized protein slr0889)
- LOC18033496 (uncharacterized protein sll0005)
- LOC18048891 (uncharacterized aarF domain-containing protein kinase 1)
- LOC18043622 (putative ABC1 protein At2g40090)
- LOC18052221 (protein ACTIVITY OF BC1 COMPLEX KINASE 7, chloroplastic)
- LOC18043611 (uncharacterized aarF domain-containing protein kinase At5g05200, chloroplastic)
- LOC18044862 (uncharacterized protein slr1919)
- LOC18052222 (protein ACTIVITY OF BC1 COMPLEX KINASE 7, chloroplastic)
- LOC18033334 (protein ACTIVITY OF BC1 COMPLEX KINASE 3, chloroplastic)
- LOC18053975 (uncharacterized LOC18053975)
- LOC18053944 (protein ACTIVITY OF BC1 COMPLEX KINASE 1, chloroplastic)
- LOC18041162 (uncharacterized aarF domain-containing protein kinase At1g71810, chloroplastic)
- LOC18052425 (probable serine/threonine-protein kinase abkC)
- LOC18054226 (uncharacterized protein slr1919)

Bifunctional cGMP-dependent kinase and phosphatase (1):
LOC18055943

Tyrosine phosphatase (PTP) superfamily (5):
- LOC18032394 (RNA polymerase II subunit A C-terminal domain phosphatase SSU72)
- LOC18038304 (tyrosine-protein phosphatase DSP3)
- LOC18041727 (protein-tyrosine-phosphatase PTP1)
- LOC18050525 (tyrosine-protein phosphatase DSP1)
- LOC18050956 (tyrosine-protein phosphatase DSP1)

Serine/threonine phosphatase superfamily (98):
LOC18044639 LOC18033639 LOC18052633 LOC18055301 LOC18035990 LOC18034889 LOC18041736 LOC18034994 LOC18054808 LOC18054061 LOC18044291 LOC18035487 LOC18032642 LOC18037925 LOC18048458 LOC18032360 LOC18043434 LOC18050117 LOC18045467 LOC18031868 LOC18055439 LOC18037418 LOC18033189 LOC18054384 LOC18047886
Ciclev10018331m.g LOC18047517 LOC18055755 LOC18039647 LOC18050240 LOC18044738 LOC18031668 LOC18054394 LOC18047383 LOC18038731 LOC18031849 LOC18042674 LOC18055645 LOC18042704 LOC18049325 LOC18042691 LOC18054662 LOC18052586 LOC18035760 LOC18043765 LOC18047871 LOC18044251 LOC18041169 LOC18032703 LOC18035626
LOC18050666 LOC18049473 LOC18039225 LOC18054361 LOC18054273 LOC18046104 LOC18045261 LOC18034236 LOC18038514 Ciclev10018105m.g LOC18032695 LOC18036052 LOC18053137 LOC18049688 LOC18037845 LOC18053592 LOC18031717 LOC18053787 LOC18035935 LOC18050930 LOC18050283 LOC18051923 LOC18037468 LOC18052836 LOC18043316
LOC18033385 LOC18045590 LOC18054225 LOC18034417 LOC18036787 LOC18042059 LOC18037767 LOC18044519 LOC18038136 LOC18038588 Ciclev10013930m.g LOC18046884 LOC18033808 LOC18039032 LOC18032467 LOC18049084 LOC18047870 LOC18054082 LOC18033852 LOC18048517 LOC18047241 LOC18032007 LOC18042190

Aspartate phosphatase superfamily (18):
Ciclev10013406m.g, Ciclev10013817m.g, LOC18031540, LOC18038460, LOC18038667, LOC18039003, LOC18041521, LOC18041913, LOC18043230, LOC18044211, LOC18044769, LOC18044879, LOC18048399, LOC18053239, LOC18053242, LOC18053538, LOC18054938, LOC18055128

Dual-specifity phosphatase families (6):
- Ciclev10031023m.g
- LOC18032138 (dual specificity protein phosphatase 1)
- LOC18039987 (dual specificity protein phosphatase 12)
- LOC18044946 (dual specificity protein phosphatase PHS1)
- LOC18045052 (protein-tyrosine-phosphatase MKP1)
- LOC18051408 (protein-tyrosine-phosphatase IBR5)

CMGC kinase superfamily (63):
LOC18038021, LOC18047715, LOC18033930, LOC18047303, LOC18035898, LOC18038689, LOC18053308, Ciclev10023852m.g, LOC18042468, LOC18039431, LOC18032419, LOC18056107, LOC18034415, LOC18053711, LOC18049902, LOC18044023, LOC18044455, LOC18048963, LOC18043842, LOC18039471, LOC18043725, LOC18052504, LOC18046714, LOC18034817, LOC18040152,
LOC18049638, LOC18041019, LOC18048136, LOC18048143, LOC18043528, LOC18034466, LOC18045696, LOC18050215, LOC18047474, LOC18037685, LOC18053072, LOC18037753, LOC18032214, LOC18042618, LOC18037265, LOC18054524, LOC18043067, LOC18044590, LOC18053680, LOC18038602, LOC18055966, LOC18045103, LOC18046632, LOC18040465, LOC18049081,
LOC18052719, LOC18037002, LOC18047478, LOC18051251, LOC18051958, LOC18041835, LOC18052502, LOC18037547, LOC18051080, LOC18047683, LOC18047750, LOC18041928, LOC18035287

CK kinase superfamily (10):
- LOC18032196 (casein kinase 1-like protein 10)
- LOC18036024 (casein kinase 1-like protein HD16)
- LOC18054498 (casein kinase 1-like protein 1)
- LOC18049328 (casein kinase 1-like protein 9)
- LOC18055882 (casein kinase 1-like protein HD16)
- LOC18052153 (casein kinase 1-like protein HD16)
- LOC18049658 (casein kinase 1-like protein HD16)
- LOC18037622 (casein kinase 1-like protein 2)
- LOC18055051 (casein kinase 1-like protein HD16)
- LOC18055794 (casein kinase 1-like protein 3)

CAMK kinase superfamily (72):
- Ciclev10010376m.g
- Ciclev10010666m.g
- LOC18031185 (CBL-interacting serine/threonine-protein kinase 4)
- LOC18031334 (calcium-dependent protein kinase 32)
- LOC18032566 (sucrose nonfermenting 4-like protein)
- LOC18032814 (calcium-dependent protein kinase 6)
- LOC18033271 (phosphoenolpyruvate carboxylase kinase 1)
- LOC18033709 (calcium-dependent protein kinase 26)
- LOC18034273 (serine/threonine-protein kinase GRIK2)
- LOC18034510 (CDPK-related kinase 5)
- LOC18035057 (serine/threonine-protein kinase SRK2E)
- LOC18035418 (SNF1-related protein kinase regulatory subunit beta-3)
- LOC18036122 (calcium-dependent protein kinase SK5)
- LOC18036248 (serine/threonine-protein kinase SRK2A)
- LOC18036366 (serine/threonine-protein kinase SRK2I)
- LOC18036498 (CDPK-related kinase 5)
- LOC18037095 (serine/threonine-protein kinase SAPK2)
- LOC18037397 (calcium-dependent protein kinase 28)
- LOC18037809 (CBL-interacting serine/threonine-protein kinase 25)
- LOC18038032 (SNF1-related protein kinase catalytic subunit alpha KIN10)
- LOC18038077 (calcium-dependent protein kinase 13)
- LOC18038463 (calcium-dependent protein kinase 20)
- LOC18038964 (calcium-dependent protein kinase 26)
- LOC18039610 (CBL-interacting serine/threonine-protein kinase 14)
- LOC18039633 (CBL-interacting protein kinase 2)
- LOC18039864 (CDPK-related kinase 7)
- LOC18040289 (serine/threonine-protein kinase SAPK2)
- LOC18040312 (calcium and calcium/calmodulin-dependent serine/threonine-protein kinase)
- LOC18040445 (sucrose nonfermenting 4-like protein)
- LOC18040988 (calcium-dependent protein kinase 29)
- LOC18041120 (CBL-interacting serine/threonine-protein kinase 8)
- LOC18041219 (CBL-interacting serine/threonine-protein kinase 10)
- LOC18041445 (CBL-interacting serine/threonine-protein kinase 11)
- LOC18042495 (serine/threonine-protein kinase SRK2A)
- LOC18042501 (calcium-dependent protein kinase 11)
- LOC18043178 (serine/threonine-protein kinase PEPKR2)
- LOC18043252 (CBL-interacting protein kinase 2)
- LOC18045161 (SNF1-related protein kinase regulatory subunit gamma-1-like)
- LOC18045936 (SNF1-related protein kinase regulatory subunit gamma-1)
- LOC18046692 (CBL-interacting serine/threonine-protein kinase 9)
- LOC18046839 (calcium-dependent protein kinase 24)
- LOC18047050 (CDPK-related kinase 3)
- LOC18047885 (phosphoenolpyruvate carboxylase kinase 1)
- LOC18048597 (calcium-dependent protein kinase 10)
- LOC18048851 (calcium-dependent protein kinase 1)
- LOC18048920 (calcium-dependent protein kinase 17)
- LOC18048977 (CDPK-related kinase 4)
- LOC18049391 (serine/threonine-protein kinase SAPK3)
- LOC18050652 (calcium-dependent protein kinase 21)
- LOC18050801 (calcium-dependent protein kinase 34)
- LOC18051158 (SNF1-related protein kinase regulatory subunit beta-2)
- LOC18051242 (CBL-interacting serine/threonine-protein kinase 20)
- LOC18051243 (CBL-interacting serine/threonine-protein kinase 12)
- LOC18051258 (CBL-interacting serine/threonine-protein kinase 23)
- LOC18051481 (SNF1-related protein kinase regulatory subunit beta-1)
- LOC18051483 (CBL-interacting protein kinase 32)
- LOC18051912 (calcium-dependent protein kinase 1)
- LOC18052199 (SNF1-related protein kinase regulatory subunit beta-2)
- LOC18052327 (calcium-dependent protein kinase 8)
- LOC18053741 (CBL-interacting serine/threonine-protein kinase 5)
- LOC18054258 (CBL-interacting serine/threonine-protein kinase 6)
- LOC18054506 (CBL-interacting serine/threonine-protein kinase 24)
- LOC18055087 (calcium-dependent protein kinase 33)
- LOC18055088 (calcium-dependent protein kinase 33)
- LOC18055089 (calcium-dependent protein kinase 33)
- LOC18055090 (calcium-dependent protein kinase 33)
- LOC18055091 (calcium-dependent protein kinase 33)
- LOC18055093 (calcium-dependent protein kinase 33)
- LOC18055098 (calcium-dependent protein kinase 33)
- LOC18055102 (calcium-dependent protein kinase 33)
- LOC18055103 (calcium-dependent protein kinase 33)
- LOC18055412 (calcium-dependent protein kinase 2)

AGC kinase superfamily (25):
Ciclev10004178m.g, LOC112095415, LOC18032109, LOC18033152, LOC18033732, LOC18033780, LOC18038842, LOC18039034, LOC18042463, LOC18042997, LOC18044515, LOC18044871, LOC18044970, LOC18047130, LOC18048882, LOC18049330, LOC18049478, LOC18051173, LOC18051222, LOC18052882, LOC18054978, LOC18055193, LOC18055693, LOC18055756, LOC18056077

Kinase (2):
- LOC18055035 (serine/threonine-protein kinase Aurora-2)
- LOC18048480 (serine/threonine-protein kinase Aurora-3)

Kinase (1):
LOC18052843

Kinase (1):
LOC18047166

MapMan bin: Protein modification > phosphorylation
Identifier: 18.4
Parent bin: Protein modification
Child terms with annotated genes: Protein modification > phosphorylation > TKL protein kinase superfamily (608); Protein modification > phosphorylation > protein kinase (CDC7) (1); Protein modification > phosphorylation > protein kinase (Haspin) (1); Protein modification > phosphorylation > bifunctional protein kinase and mRNA endoribonuclease (IRE) (2); Protein modification > phosphorylation > protein kinase (NAK) (2); Protein modification > phosphorylation > protein kinase (NEK) (5); Protein modification > phosphorylation > protein kinase (SCY1) (1); Protein modification > phosphorylation > protein kinase (TTK) (1); Protein modification > phosphorylation > protein kinase (ULK) (6); Protein modification > phosphorylation > protein kinase (VPS15) (1); Protein modification > phosphorylation > protein kinase (WEE) (1); Protein modification > phosphorylation > STE protein kinase superfamily (36); Protein modification > phosphorylation > protein kinase (TLK) (1); Protein modification > phosphorylation > atypical protein kinase (RIO) (2); Protein modification > phosphorylation > atypical protein kinase (ABC1) (16); Protein modification > phosphorylation > bifunctional cGMP-dependent protein kinase and phosphatase (PKG) (1); Protein modification > phosphorylation > protein tyrosine phosphatase (PTP) superfamily (5); Protein modification > phosphorylation > protein serine/threonine phosphatase superfamily (98); Protein modification > phosphorylation > protein aspartate phosphatase superfamily (18); Protein modification > phosphorylation > protein dual-specifity phosphatase families (6); Protein modification > phosphorylation > CMGC protein kinase superfamily (63); Protein modification > phosphorylation > CK protein kinase superfamily (10); Protein modification > phosphorylation > CAMK protein kinase superfamily (72); Protein modification > phosphorylation > AGC protein kinase superfamily (25); Protein modification > phosphorylation > protein kinase (Aurora) (2); Protein modification > phosphorylation > protein kinase (BUB) (1); Protein modification > phosphorylation > protein kinase (BUD32) (1)
